Organism: Lactiplantibacillus plantarum WCFS1. Proteins placed by automatic annotation (unreviewed entries).

Sub-pathway: S-methyl-5-thio-alpha-D-ribose 1-phosphate from S-methyl-5'-thioadenosine (hydrolase route)
Step 1 of 2: adenosylhomocysteine nucleosidase (EC 3.2.2.9). Genes: mtn (lp_2181, F9UQB4)
  5'-deoxyadenosine + H2O = 5-deoxy-D-ribose + adenine [RHEA:29859]

Pathway: L-methionine biosynthesis via salvage pathway (amino-acid biosynthesis) in Lactiplantibacillus plantarum WCFS1.
